Organism: Homo sapiens
Category: Metabolic

Reactions among these elements:
1. Glucosa <=> Glucosa 6-fosfato

Compounds and other labels in the diagram:
Glucosa; Glucosa 6-fosfato

Pathway: josefinaaaat (PW124189)